Organism: Chenopodium quinoa
Source: MapMan bin assignment (PLAZA 5.0)

Genes assigned to this bin (2):
- LOC110712894 (anaphase-promoting complex subunit 2-like)
- LOC110706350 (anaphase-promoting complex subunit 2-like)

MapMan bin: Cell cycle organisation > mitosis and meiosis > metaphase to anaphase transition > Anaphase-Promoting Complex/Cyclosome (APC/C)-dependent ubiquitination > APC/C E3 ubiquitin protein ligase complex > catalytic core subcomplex > scaffold component APC2
Identifier: 13.3.3.1.1.3.1
Parent bin: Cell cycle organisation > mitosis and meiosis > metaphase to anaphase transition > Anaphase-Promoting Complex/Cyclosome (APC/C)-dependent ubiquitination > APC/C E3 ubiquitin protein ligase complex > catalytic core subcomplex
